trehalose degradation II (cytosolic)

Organism: Brassica rapa ssp. Pekinensis
Source: ChinesecabbageCyc enzyme list, placed on PMN pathways by enzyme name (computationally predicted pathway/genome database)

Identifier: PWY0-1182
Pathway class: Trehalose Degradation
Linked pathways: α,α-trehalose -> trehalose biosynthesis I; β-D-glucose 6-phosphate -> glycolysis I (from glucose 6-phosphate)
Evidence in the reference record: experimental

Summary (from the reference record of this pathway):
General information: Until recently, the existence of α,α-trehalose (a disaccharide widespread among microorganisms and invertebrates and involved in stress protection, particularly with regard to desiccation, freezing, and heat stress), in vascular plants was under debate. However, trehalose has since been shown to be present in Arabidopsis [PMID 11161063, 11520870]. Trehalase, the enzyme activity that hydrolyses α,α-trehalose, is present in all organs of higher plants, with the highest activities in flowers. In Arabidopsis, trehalase activity is present in multiple tissues and it is particularly high in flowers [PMID 11161063]. In Arabidopsis, the formation of Clubroot, a disease characterized by stunted growth and by gall formation in the root system of infected plants, resulted in a strong increase in trehalase activity in the roots (including the hypocotyls) [PMID 12118885].

Steps:
1. α,α-trehalose + H2O => β-D-glucopyranose + α-D-glucopyranose (EC 3.2.1.28; TREHALA-RXN; location: periplasm (sensu Gram-negative Bacteria), cytosol)
   enzyme: trehalase, encoded by BRAA03G052490.3.5C, BRAA01G014820.3.5C
2. D-glucopyranose + ATP => D-glucopyranose 6-phosphate + ADP + H+ (EC 2.7.1.1, 2.7.1.2; GLUCOKIN-RXN)
   enzyme: hexokinase, encoded by BRAA09G012610.3.5C, BRAA03G056840.3.5C, BRAA09G058040.3.5C, BRAA05G019500.3.5C, BRAA05G028200.3.5C, BRAA10G006400.3.5C, BRAA06G003310.3.5C, BRAA07G000910.3.5C, BRAA01G018900.3.5C, BRAA08G003020.3.5C
   enzyme: glucokinase, encoded by BRAA01G001130.3.5C, BRAA08G022130.3.5C

Genes (14): BRAA03G052490.3.5C, BRAA01G014820.3.5C, BRAA09G012610.3.5C, BRAA03G056840.3.5C, BRAA09G058040.3.5C, BRAA05G019500.3.5C, BRAA05G028200.3.5C, BRAA10G006400.3.5C, BRAA06G003310.3.5C, BRAA01G001130.3.5C, BRAA07G000910.3.5C, BRAA01G018900.3.5C, BRAA08G003020.3.5C, BRAA08G022130.3.5C
